Organism: Pseudomonas taiwanensis. Proteins placed by automatic annotation (unreviewed entries).

Sub-pathway: FAD from FMN
Step 1 of 1: FAD synthase (EC 2.7.7.2); riboflavin kinase (EC 2.7.1.26). Genes: ribF (ICN73_03430, A0A7L9GHF7)
  FMN + ATP + H(+) = FAD + diphosphate [RHEA:17237]
  riboflavin + ATP = FMN + ADP + H(+) [RHEA:14357]

Pathway: FAD biosynthesis (cofactor biosynthesis) in Pseudomonas taiwanensis.
